Vitamin B2 metabolism in Tetragenococcus koreensis NBRC 106072
Subsystem of AGORA2 Tetragenococcus koreensis NBRC 106072, a genome-scale metabolic model of Tetragenococcus koreensis NBRC 106072, version 2.01. It holds 4 reactions and 7 genes.

- 4 Fe2+ + 4 proton + O2 => 4 Fe3+ + 2 Water in the cytosol. Ferroxidase (EC 1.16.3.1), encoded by Tetragenococcus_koreensis_NBRC_106072__.RAST.CDS.2440 or Tetragenococcus_koreensis_NBRC_106072__.RAST.CDS.2192 or Tetragenococcus_koreensis_NBRC_106072__.RAST.CDS.2533 or Tetragenococcus_koreensis_NBRC_106072__.RAST.CDS.1387. MetaNetX MNXR2250.
- ATP + GTP => AMP + Guanosine 3-diphosphate 5-triphosphate + proton in the cytosol. GTP diphosphokinase (EC 2.7.6.5), encoded by Tetragenococcus_koreensis_NBRC_106072__.RAST.CDS.2310 or Tetragenococcus_koreensis_NBRC_106072__.RAST.CDS.1712. MetaNetX MNXR69192.
- ATP + Riboflavin => ADP + FMN + proton in the cytosol. Riboflavin Kinase (EC 2.7.1.26), encoded by Tetragenococcus_koreensis_NBRC_106072__.RAST.CDS.825 and Tetragenococcus_koreensis_NBRC_106072__.RAST.CDS.825. KEGG R00549; MetaNetX MNXR103429.
- ATP + FMN + proton => Flavin adenine dinucleotide oxidized + Diphosphate in the cytosol. FMN Adenylyltransferase (EC 2.7.7.2), encoded by Tetragenococcus_koreensis_NBRC_106072__.RAST.CDS.825 and Tetragenococcus_koreensis_NBRC_106072__.RAST.CDS.825. Rhea 17240; KEGG R00161; MetaNetX MNXR95501.